41447 (GEMsforTrophicLevels): Vitamin B6 metabolism
Organism: Seriola dumerili
11 reactions and 9 genes.

- H2O + pyridoxal-phosphate -> Pi + pyridoxal in the cytosol. HMR_4064 (EC 3.1.3.74), encoded by pdxp or sh3bp1 or phospho2 or nol12 or klhl23. PMID 1322411, 14522954.
- ATP + pyridoxal -> ADP + H+ + pyridoxal-phosphate in the cytosol. HMR_4065 (EC 2.7.1.35), encoded by LOC111218797 or pdxkb. PMID 6088736.
- H2O2 + pyridoxal <-> O2 + pyridoxine in the cytosol. HMR_4071 (EC 1.1.3.12, 1.4.3.5), encoded by pnpo. PMID 6088736, 9601034.
- ATP + pyridoxine -> ADP + H+ + pyridoxine-phosphate in the cytosol. HMR_4066 (EC 2.7.1.35), encoded by LOC111218797 or pdxkb. PMID 6088736.
- O2 + pyridoxine-phosphate -> H2O2 + pyridoxal-phosphate in the cytosol. HMR_4067 (EC 1.4.3.5), encoded by pnpo. PMID 6088736, 9601034.
- H2O + pyridoxine-phosphate -> Pi + pyridoxine in the cytosol. HMR_8725 (EC 3.1.3.74), encoded by pdxp or phospho2.
- H2O + O2 + pyridoxal -> 4-pyridoxate + H2O2 in the cytosol. HMR_8102 (EC 1.2.3.1), encoded by aox6.
- ATP + pyridoxamine -> ADP + H+ + pyridoxamine-phosphate in the cytosol. HMR_4068 (EC 2.7.1.35), encoded by LOC111218797 or pdxkb. PMID 6088736.
- H2O + O2 + pyridoxamine-phosphate -> H+ + H2O2 + NH3 + pyridoxal-phosphate in the cytosol. HMR_4069 (EC 1.4.3.5), encoded by pnpo. PMID 6088736, 9601034.
- H2O + pyridoxamine-phosphate -> Pi + pyridoxamine in the cytosol. HMR_8724 (EC 3.1.3.74), encoded by pdxp or phospho2.
- H2O + O2 + pyridoxamine -> H+ + H2O2 + NH3 + pyridoxal in the cytosol. HMR_4070 (EC 1.4.3.5), encoded by pnpo. PMID 6088736, 9601034.